Monobactam biosynthesis - Saccharothrix sp. 6-C
KEGG pathway sacx00261
Organism: Saccharothrix sp. 6-C (Prokaryotes > Bacteria > Actinomycetota > Saccharothrix)
Genes are placed on KEGG's reference pathway by orthology. The organism may not use every step.
Only part of this genome's gene assignments is listed here.
Class: Metabolism > Biosynthesis of other secondary metabolites

[Reactions]
  L-4-Hydroxyphenylglycine + L-Arginine + L-Serine => Nocardicin G. 5 ATP + 3 L-4-Hydroxyphenylglycine + L-Arginine + L-Serine + H2O <=> 5 AMP + 5 Diphosphate + Nocardicin G + L-4-Hydroxyphenylglycyl-L-arginine (R10880). Catalysed by MbtH protein: IOD16_12115, IOD16_12925, IOD16_16915.
  Sulfate => Adenylyl sulfate. ATP + Sulfate <=> Diphosphate + Adenylyl sulfate (R00529, EC 2.7.7.4). Catalysed by sulfate adenylyltransferase subunit 1: IOD16_04160; sulfate adenylyltransferase subunit 2: cysD (IOD16_04165).
  Pyruvate + L-Aspartate 4-semialdehyde => (2S,4S)-4-Hydroxy-2,3,4,5-tetrahydrodipicolinate. L-Aspartate 4-semialdehyde + Pyruvate <=> (2S,4S)-4-Hydroxy-2,3,4,5-tetrahydrodipicolinate + H2O (R10147, EC 4.3.3.7). Catalysed by 4-hydroxy-tetrahydrodipicolinate synthase: dapA (IOD16_28820).
  3-(4-Hydroxyphenyl)pyruvate => (S)-4-Hydroxymandelate. 3-(4-Hydroxyphenyl)pyruvate + Oxygen <=> (S)-4-Hydroxymandelate + CO2 (R06632, EC 1.13.11.46). Catalysed by 4-hydroxymandelate synthase: hppD (IOD16_14555).
